Coenzyme metabolism > NAD/NADP biosynthesis > de-novo pathway > aspartate oxidase
Cucumis sativus L., MapMan bin assignment (PLAZA 5.0)

Identifier: 7.9.1.1
Parent bin: Coenzyme metabolism > NAD/NADP biosynthesis > de-novo pathway

Genes assigned to this bin (1):
- CsaV3_5G027390
